Exchange and demand reactions in Zymoseptoria brevis
Subsystem of Zymoseptoria_brevis_gca_000966595.ASM96659v1-M-810.5470989025156 (icakin/zt-temperature-prothioconazole), a genome-scale metabolic model of Zymoseptoria brevis. It holds 61 reactions.

Boundary reactions, extracellular, leaves the system: (2-hydroxyphenyl)acetate; (4-hydroxyphenyl)acetate; glycine betaine; inosine; 3-(methylthio)propionate; xanthosine; butyrate; (9Z,12Z,15Z)-alpha-linolenate; S-adenosyl-4-methylthio-2-oxobutanoate; siroheme(8-); heme O; neurosporaxanthin; pseudouridine; 3-methyl-2-butenal; guaiacol; ceramide D (C26); meso-butane-2,3-diol; 2-oxobutanoate; 5S,8R-DiHODE; N-acetyl-D-glucosamine; alpha-D-galactosyl-(1->3)-1D-myo-inositol; 3-beta-D-galactosyl-sn-glycerol; (R,R)-butane-2,3-diol; carbon dioxide; epimelibiose; ethylene glycol; ethanol; D-fructose; glycolaldehyde; D-glucopyranuronate; reduced glutathione; homogentisate; 3-(indol-3-yl)pyruvate; D-mannose; melibiitol; D-mannitol; nitrate; tetrahydropteroyltri-L-glutamate(4-); propionate; (-)-quinate; D-ribitol; D-sorbitol; L-sorbopyranose; alpha,alpha-trehalose; Urate C5H4N4O3; vinylbenzene; 2-dehydro-D-gluconate; diphosphate(3-); hexadecanal; N-acetyl-L-glutamate(2-).

Boundary reactions, cytosol, leaves the system: ash 1 g; biomass 1 gDCW.

Boundary reactions, extracellular, both ways: ash 1 g; hydrogenphosphate; iron(2+); alpha-D-glucose; water; ammonium; dioxygen; sulfate; H+.